Organism: Helianthus annuus
Source: MapMan bin assignment (PLAZA 5.0)

Protein (1):
HanXRQChr09g0266761

Protein (1):
HanXRQChr10g0280821

Deubiquitinase (9):
HanXRQChr05g0145641 HanXRQChr07g0194491 HanXRQChr07g0197021 HanXRQChr07g0204561 HanXRQChr11g0321601 HanXRQChr11g0347661 HanXRQChr12g0364511 HanXRQChr14g0453171 HanXRQChr16g0529071

Factor (1):
HanXRQChr04g0120541

MapMan bin: DNA damage response > nucleotide excision repair (NER) > transcription-coupled nucleotide excision repair (TC-NER)
Identifier: 14.6.2
Parent bin: DNA damage response > nucleotide excision repair (NER)
Child terms with annotated genes: DNA damage response > nucleotide excision repair (NER) > transcription-coupled nucleotide excision repair (TC-NER) > DNA repair protein (CSA) (1); DNA damage response > nucleotide excision repair (NER) > transcription-coupled nucleotide excision repair (TC-NER) > DNA repair protein (CSB/ERCC6) (1); DNA damage response > nucleotide excision repair (NER) > transcription-coupled nucleotide excision repair (TC-NER) > deubiquitinase (UBP12-13) (9); DNA damage response > nucleotide excision repair (NER) > transcription-coupled nucleotide excision repair (TC-NER) > DNA repair factor (UVSSA) (1)
